Siroheme biosynthesis in Streptomyces violaceus subsp. violarus

Class: Porphyrin-containing compound metabolism. Proteins placed by automatic annotation (unreviewed entries).

Sub-pathway: sirohydrochlorin from precorrin-2
Step 1 of 1: precorrin-2 dehydrogenase (EC 1.3.1.76). Genes: FHS41_006252 (A0A7W4ZVX0)
  precorrin-2 + NAD(+) = sirohydrochlorin + NADH + 2 H(+) [RHEA:15613]
